# Methane metabolism - Limnospira indica
KEGG pathway lix00680
Organism: Limnospira indica (Prokaryotes > Bacteria > Cyanobacteriota > Limnospira)
Derived from the reference map by orthology, which does not show that the pathway is active here.
Only part of this genome's gene assignments is listed here.
Class: Metabolism > Energy metabolism

## Formaldehyde assimilation, xylulose monophosphate pathway (module M00344, partly present)
1. Formaldehyde => Glycerone. Reaction R01440.
2. Glycerone => Glycerone phosphate. Reaction R01011.
3. Glycerone phosphate <=> D-Fructose 1,6-bisphosphate. D-Fructose 1,6-bisphosphate <=> Glycerone phosphate + D-Glyceraldehyde 3-phosphate (R01068, EC 4.1.2.13). Catalysed by fructose-bisphosphate aldolase, class II: fba (H2674_20380).
4. D-Fructose 1,6-bisphosphate => D-Fructose 6-phosphate. D-Fructose 1,6-bisphosphate + H2O <=> D-Fructose 6-phosphate + Orthophosphate (R00762, EC 3.1.3.11). Catalysed by fructose-1,6-bisphosphatase I: fbp (H2674_27280); fructose-1,6-bisphosphatase II / sedoheptulose-1,7-bisphosphatase: glpX (H2674_03505).

## Further reactions
2-Phospho-D-glycerate <=> Phosphoenolpyruvate. 2-Phospho-D-glycerate <=> Phosphoenolpyruvate + H2O (R00658, EC 4.2.1.11). Catalysed by enolase 1/2/3: eno (H2674_05015).
Phosphoenolpyruvate => Oxaloacetate. Orthophosphate + Oxaloacetate <=> H2O + Phosphoenolpyruvate + CO2 (R00345, EC 4.1.1.31). Catalysed by phosphoenolpyruvate carboxylase: ppc (H2674_01405).
Oxaloacetate => (S)-Malate. (S)-Malate + NAD+ <=> Oxaloacetate + NADH + H+ (R00342, EC 1.1.1.37). Catalysed by malate dehydrogenase: mdh (H2674_13040).
Acetate <=> Acetyl phosphate. ATP + Acetate <=> ADP + Acetyl phosphate (R00315, EC 2.7.2.1). Catalysed by acetate kinase: H2674_20645.
Acetyl phosphate <=> Acetyl-CoA. Acetyl-CoA + Orthophosphate <=> CoA + Acetyl phosphate (R00230, EC 2.3.1.8). Catalysed by phosphate acetyltransferase: pta (H2674_02050).
Acetate <=> Acetyl-CoA. ATP + Acetate + CoA <=> AMP + Diphosphate + Acetyl-CoA (R00235, EC 6.2.1.1). Catalysed by acetyl-CoA synthetase: acs (H2674_21180).
5-Amino-6-(1-D-ribitylamino)uracil => 5-Amino-5-(4-hydroxybenzyl)-6-(D-ribitylimino)-5,6-dihydrouracil. 5-Amino-6-(1-D-ribitylamino)uracil + L-Tyrosine + S-Adenosyl-L-methionine <=> 5-Amino-5-(4-hydroxybenzyl)-6-(D-ribitylimino)-5,6-dihydrouracil + Iminoglycine + L-Methionine + 5'-Deoxyadenosine (R12161, EC 2.5.1.147). Catalysed by 5-amino-6-(D-ribitylamino)uracil---L-tyrosine 4-hydroxyphenyl transferase: cofH (H2674_20600).
(2R)-3-Sulfolactate => 3-Sulfopyruvate. (2R)-3-Sulfolactate + NAD+ <=> 3-Sulfopyruvate + NADH + H+ (R07136, EC 1.1.1.37). Catalysed by malate dehydrogenase: mdh.
2-Phospho-D-glycerate <=> 3-Phospho-D-glycerate (R01518, EC 5.4.2.12). Catalysed by 2,3-bisphosphoglycerate-independent phosphoglycerate mutase: H2674_13070.
